Glycolysis in Trichechus manatus latirostris

Class: Carbohydrate degradation. Proteins placed by automatic annotation (unreviewed entries).

Sub-pathway: D-glyceraldehyde 3-phosphate and glycerone phosphate from D-glucose
Step 1 of 4: hexokinase (EC 2.7.1.1); glucokinase (EC 2.7.1.2). Genes: HKDC1 (A0A2Y9E3V3), HK1 (A0A2Y9E4V3)
  D-glucose + ATP = D-glucose 6-phosphate + ADP + H(+) [RHEA:17825]
  a D-hexose + ATP = a D-hexose 6-phosphate + ADP + H(+) [RHEA:22740]
Step 1 of 4: hexokinase (EC 2.7.1.1); glucokinase (EC 2.7.1.2). Genes: HK2 (A0A2Y9D7H7), HK3 (A0A2Y9QL56), HK1 (A0A2Y9RN05), HKDC1 (A0A2Y9RXT3)
  D-glucose + ATP = D-glucose 6-phosphate + ADP + H(+) [RHEA:17825]
  a D-hexose + ATP = a D-hexose 6-phosphate + ADP + H(+) [RHEA:22740]
  D-fructose + ATP = D-fructose 6-phosphate + ADP + H(+) [RHEA:16125]
Step 1 of 4: hexokinase (EC 2.7.1.1); glucokinase (EC 2.7.1.2); mannokinase (EC 2.7.1.7). Genes: GCK (A0A2Y9E331)
  D-glucose + ATP = D-glucose 6-phosphate + ADP + H(+) [RHEA:17825]
  a D-hexose + ATP = a D-hexose 6-phosphate + ADP + H(+) [RHEA:22740]
  D-fructose + ATP = D-fructose 6-phosphate + ADP + H(+) [RHEA:16125]
  D-mannose + ATP = D-mannose 6-phosphate + ADP + H(+) [RHEA:11028]
Step 2 of 4: glucose-6-phosphate isomerase (EC 5.3.1.9). Genes: GPI (A0A2Y9DBP4)
  alpha-D-glucose 6-phosphate = beta-D-fructose 6-phosphate [RHEA:11816]
Step 3 of 4: 6-phosphofructokinase (EC 2.7.1.11). Genes: PFKL (A0A2Y9E201), PFKP (A0A2Y9EAG9), PFKM (A0A2Y9RH46)
  beta-D-fructose 6-phosphate + ATP = beta-D-fructose 1,6-bisphosphate + ADP + H(+) [RHEA:16109]
Step 4 of 4: fructose-bisphosphate aldolase (EC 4.1.2.13). Genes: ALDOB (A0A2Y9DCX7), ALDOC (A0A2Y9RP72), ALDOA (A0A2Y9RQH9)
  beta-D-fructose 1,6-bisphosphate = D-glyceraldehyde 3-phosphate + dihydroxyacetone phosphate [RHEA:14729]

Sub-pathway: D-glyceraldehyde 3-phosphate from glycerone phosphate
Step 1 of 1: triose-phosphate isomerase (EC 5.3.1.1); methylglyoxal synthase (EC 4.2.3.3). Genes: TPI1 (A0A2Y9E6S9)
  D-glyceraldehyde 3-phosphate = dihydroxyacetone phosphate [RHEA:18585]
  dihydroxyacetone phosphate = methylglyoxal + phosphate [RHEA:17937]

Sub-pathway: pyruvate from D-glyceraldehyde 3-phosphate
Step 1 of 5: glyceraldehyde-3-phosphate dehydrogenase (phosphorylating) (EC 1.2.1.12); glyceraldehyde-3-phosphate dehydrogenase (NAD(P)(+)) (phosphorylating) (EC 1.2.1.59). Genes: GAPDH (A0A2Y9E5C4)
  D-glyceraldehyde 3-phosphate + phosphate + NAD(+) = (2R)-3-phospho-glyceroyl phosphate + NADH + H(+) [RHEA:10300]
  S-nitroso-L-cysteinyl-[GAPDH] + L-cysteinyl-[protein] = L-cysteinyl-[GAPDH] + S-nitroso-L-cysteinyl-[protein] [RHEA:66684]
Step 2 of 5: phosphoglycerate kinase (EC 2.7.2.3). Genes: PGK2 (A0A2Y9E853)
  (2R)-3-phosphoglycerate + ATP = (2R)-3-phospho-glyceroyl phosphate + ADP [RHEA:14801]
Step 2 of 5: phosphoglycerate kinase (EC 2.7.2.3); non-specific serine/threonine protein kinase (EC 2.7.11.1). Genes: PGK1 (A0A2Y9DQ31)
  (2R)-3-phosphoglycerate + ATP = (2R)-3-phospho-glyceroyl phosphate + ADP [RHEA:14801]
  L-seryl-[protein] + ATP = O-phospho-L-seryl-[protein] + ADP + H(+) [RHEA:17989]
Step 4 of 5: phosphopyruvate hydratase (EC 4.2.1.11). Genes: ENO4 (A0A2Y9DHM8), ENO1 (A0A2Y9E153), ENO3 (A0A2Y9R552)
  (2R)-2-phosphoglycerate = phosphoenolpyruvate + H2O [RHEA:10164]
Step 5 of 5: pyruvate kinase (EC 2.7.1.40). Genes: PKLR (A0A2Y9E8V8), PKM (A0A2Y9QQ09)
  pyruvate + ATP = phosphoenolpyruvate + ADP + H(+) [RHEA:18157]

Not placed at a step:
Other members. Genes: ENO2 (A0A2Y9E4Y9)
